# Nucleotide excision repair - Sporosarcina thermotolerans
KEGG pathway stho03420
Organism: Sporosarcina thermotolerans (Prokaryotes > Bacteria > Bacilli > Sporosarcina)
Genes are placed on KEGG's reference pathway by orthology. The organism may not use every step.
Only part of this genome's gene assignments is listed here.
Class: Genetic Information Processing > Replication and repair

[Genes]
* ligA (QNH10_06740): NAD-dependent DNA ligase LigA [K01972; EC 6.5.1.2]
* polA (QNH10_16560): DNA polymerase I [K02335; EC 2.7.7.7]
* uvrA (QNH10_07925): excinuclease ABC subunit A [K03701]
* uvrC (QNH10_16045): excinuclease ABC subunit C [K03703]
* mfd (QNH10_02370): transcription-repair coupling factor [K03723; EC 5.6.2.4]
